One subsystem of EMBL GEMs Bartonella birtlesii IBS 325, a genome-scale metabolic model of Bartonella birtlesii IBS 325: 36 reactions and 16 genes.
The model file names no subsystems; reactions are grouped by the subsystem or pathway that their identifiers have in BiGG, VMH, KEGG or MetaCyc, so a group may be only a fragment of its pathway.

1. 3  AMP transport inout via proton symport
   3'-AMP [extracellular space] + H+ [extracellular space] <-> H+ [cytosol] + 3'-AMP [cytosol]

2. Agmatine/putrescine antiporter (periplasm)
   Putrescine [cytosol] + Agmatine [periplasm] <-> Agmatine [cytosol] + Putrescine [periplasm]
   Genes: WP_006589139.1

3. Citrate transport in via Co complex
   Citrate [extracellular space] + Co2+ [extracellular space] + H+ [extracellular space] -> Citrate [cytosol] + Co2+ [cytosol] + H+ [cytosol]

4. Citrate transport in via Zn complex
   Citrate [extracellular space] + H+ [extracellular space] + Zinc [extracellular space] -> Citrate [cytosol] + H+ [cytosol] + Zinc [cytosol]

5. D-alanine transport via proton symport
   D-Alanine [extracellular space] + H+ [extracellular space] <-> D-Alanine [cytosol] + H+ [cytosol]
   Genes: WP_006590268.1

6. Dodecanoate transport via proton symport
   Dodecanoate (n-C12:0) [periplasm] + H+ [periplasm] -> Dodecanoate (n-C12:0) [cytosol] + H+ [cytosol]

7. D-serine transport via proton symport
   H+ [extracellular space] + D-Serine [extracellular space] <-> H+ [cytosol] + D-Serine [cytosol]
   Genes: WP_006590268.1

8. Fructose 6 phosphate transport via phosphate antiport
   2 Phosphate [cytosol] + D-Fructose 6-phosphate [extracellular space] -> D-Fructose 6-phosphate [cytosol] + 2 Phosphate [extracellular space]

9. Folate transport via proton simport
   H+ [extracellular space] + Folate [extracellular space] <-> H+ [cytosol] + Folate [cytosol]

10. D-fructose transport via PEP:Pyr PTS
   Phosphoenolpyruvate [cytosol] + D-Fructose [extracellular space] -> D-Fructose 1-phosphate [cytosol] + Pyruvate [cytosol]
   Genes: WP_006589979.1

11. Glucose 1 phosphate transport via phosphate antiport
   2 Phosphate [cytosol] + D-Glucose 1-phosphate [extracellular space] -> D-Glucose 1-phosphate [cytosol] + 2 Phosphate [extracellular space]

12. D-glucosamine transport via PEP:Pyr PTS
   Phosphoenolpyruvate [cytosol] + D-Glucosamine [extracellular space] -> D-Glucosamine 6-phosphate [cytosol] + Pyruvate [cytosol]

13. D-gluconate transport via proton symport, reversible
   D-Gluconate [extracellular space] + H+ [extracellular space] <-> D-Gluconate [cytosol] + H+ [cytosol]

14. D-glucuronate transport via proton symport, reversible
   D-Glucuronate [extracellular space] + H+ [extracellular space] <-> D-Glucuronate [cytosol] + H+ [cytosol]

15. Na+/glutamate symport
   L-Glutamate [extracellular space] + Sodium [extracellular space] -> L-Glutamate [cytosol] + Sodium [cytosol]
   Genes: WP_006589444.1

16. Sn-Glycerol 3-phosphate transport via ABC system, EC 3.6.3.20
   ATP [cytosol] + H2O [cytosol] + Glycerol 3-phosphate [extracellular space] -> ADP [cytosol] + Glycerol 3-phosphate [cytosol] + H+ [cytosol] + Phosphate [cytosol]
   Genes: WP_006588980.1 and WP_006588981.1 and WP_006588982.1 and WP_006588983.1

17. Hexadecanoate transport via proton symport
   H+ [periplasm] + Hexadecanoate (n-C16:0) [periplasm] -> H+ [cytosol] + Hexadecanoate (n-C16:0) [cytosol]

18. L histidine reversible transport via proton symport
   H+ [extracellular space] + L-Histidine [extracellular space] <-> H+ [cytosol] + L-Histidine [cytosol]
   Genes: WP_006589139.1

19. Ydroxyphenylacetate transport in via proton symporter
   H+ [extracellular space] + 4-Hydroxyphenylacetate [extracellular space] <-> H+ [cytosol] + 4-Hydroxyphenylacetate [cytosol]

20. Inositol transport in via proton symport
   H+ [extracellular space] + Myo-Inositol [extracellular space] <-> H+ [cytosol] + Myo-Inositol [cytosol]

21. L lysine transport out via proton antiport reversible
   L-Lysine [cytosol] + H+ [extracellular space] -> H+ [cytosol] + L-Lysine [extracellular space]
   Genes: WP_006589982.1

22. Malate HNa lactate antiporter
   L-Lactate [cytosol] + Sodium [cytosol] + 2 H+ [extracellular space] + L-Malate [extracellular space] -> 2 H+ [cytosol] + L-Malate [cytosol] + L-Lactate [extracellular space] + Sodium [extracellular space]

23. L-methionine transport via ABC system
   ATP [cytosol] + H2O [cytosol] + L-Methionine [extracellular space] -> ADP [cytosol] + H+ [cytosol] + L-Methionine [cytosol] + Phosphate [cytosol]
   Genes: WP_006590381.1 and WP_006590382.1 and WP_006590383.1

24. Magnesium transport in/out via permease (no H+)
   Magnesium [extracellular space] -> Magnesium [cytosol]
   Genes: WP_006588965.1

25. Nickel transport via ABC system, EC 3.6.3.24
   ATP [cytosol] + H2O [cytosol] + Nickel [extracellular space] -> ADP [cytosol] + H+ [cytosol] + Nickel [cytosol] + Phosphate [cytosol]

26. Octadecanoate transport via proton symport
   H+ [periplasm] + Octadecanoate (n-C18:0) [periplasm] -> H+ [cytosol] + Octadecanoate (n-C18:0) [cytosol]

27. Octadecenoate transport via proton symport
   H+ [periplasm] + Octadecenoate (n-C18:1) [periplasm] -> H+ [cytosol] + Octadecenoate (n-C18:1) [cytosol]

28. Ornithine transport in via proton symport
   H+ [extracellular space] + L Ornithine [extracellular space] -> H+ [cytosol] + L Ornithine [cytosol]

29. L phenylalanine reversible transport via proton symport
   H+ [extracellular space] + L-Phenylalanine [extracellular space] <-> H+ [cytosol] + L-Phenylalanine [cytosol]
   Genes: WP_006589139.1

30. Phosphate transport via ABC system, EC 3.6.3.27
   ATP [cytosol] + H2O [cytosol] + Phosphate [extracellular space] -> ADP [cytosol] + H+ [cytosol] + 2 Phosphate [cytosol]
   Genes: WP_006589040.1

31. Phosphate transport in/out via three Na+ symporter
   3 Sodium [extracellular space] + Phosphate [extracellular space] -> 3 Sodium [cytosol] + Phosphate [cytosol]
   Genes: WP_006590209.1

32. SKMt2
   H+ [extracellular space] + Shikimate [extracellular space] <-> H+ [cytosol] + Shikimate [cytosol]
   Genes: WP_006589302.1

33. Sulfate transport in via proton symport
   H+ [extracellular space] + Sulfate [extracellular space] -> H+ [cytosol] + Sulfate [cytosol]

34. L tryptophan reversible transport via proton symport
   H+ [extracellular space] + L-Tryptophan [extracellular space] <-> H+ [cytosol] + L-Tryptophan [cytosol]
   Genes: WP_006589139.1

35. Tetradecanoate transport via proton symport
   H+ [periplasm] + Tetradecanoate (n-C14:0) [periplasm] -> H+ [cytosol] + Tetradecanoate (n-C14:0) [cytosol]

36. L tyrosine reversible transport via proton symport
   H+ [extracellular space] + L-Tyrosine [extracellular space] <-> H+ [cytosol] + L-Tyrosine [cytosol]
   Genes: WP_006589139.1

Subsystem: Transport